NAD(+) biosynthesis in Flavobacterium rhamnosiphilum

Class: Cofactor biosynthesis. Proteins placed by automatic annotation (unreviewed entries).

Sub-pathway: iminoaspartate from L-aspartate (oxidase route)
Step 1 of 1: L-aspartate oxidase (EC 1.4.3.16). Genes: nadB (E0I26_06790, A0A4R5F9T2)
  L-aspartate + O2 = iminosuccinate + H2O2 [RHEA:25876]

Sub-pathway: quinolinate from L-kynurenine
Step 1 of 3: kynurenine 3-monooxygenase (EC 1.14.13.9). Genes: kmo (E0I26_05130, A0A4R5F9J5)
  L-kynurenine + NADPH + O2 + H(+) = 3-hydroxy-L-kynurenine + NADP(+) + H2O [RHEA:20545]
Step 2 of 3: kynureninase (EC 3.7.1.3). Genes: kynU (E0I26_05145, A0A4R5FAN6)
  3-hydroxy-L-kynurenine + H2O = 3-hydroxyanthranilate + L-alanine + H(+) [RHEA:25143]
  L-kynurenine + H2O = anthranilate + L-alanine + H(+) [RHEA:16813]
Step 3 of 3: 3-hydroxyanthranilate 3,4-dioxygenase (EC 1.13.11.6). Genes: nbaC (E0I26_01360, A0A4R5FD33)
  3-hydroxyanthranilate + O2 = (2Z,4Z)-2-amino-3-carboxymuconate 6-semialdehyde [RHEA:17953]

Sub-pathway: quinolinate from iminoaspartate
Step 1 of 1: quinolinate synthase (EC 2.5.1.72). Genes: nadA (E0I26_06795, A0A4R5F8K7)
  iminosuccinate + dihydroxyacetone phosphate = quinolinate + phosphate + 2 H2O + H(+) [RHEA:25888]

Sub-pathway: nicotinate D-ribonucleotide from quinolinate
Step 1 of 1: nicotinate-nucleotide diphosphorylase (carboxylating) (EC 2.4.2.19). Genes: nadC (E0I26_10595, A0A4R5F6X4)
  nicotinate beta-D-ribonucleotide + CO2 + diphosphate = quinolinate + 5-phospho-alpha-D-ribose 1-diphosphate + 2 H(+) [RHEA:12733]

Sub-pathway: deamido-NAD(+) from nicotinate D-ribonucleotide
Step 1 of 1: nicotinate-nucleotide adenylyltransferase (EC 2.7.7.18). Genes: nadD (E0I26_01495, A0A4V2ZA24)
  nicotinate beta-D-ribonucleotide + ATP + H(+) = deamido-NAD(+) + diphosphate [RHEA:22860]

Sub-pathway: NAD(+) from deamido-NAD(+) (ammonia route)
Step 1 of 1: NAD(+) synthase (EC 6.3.1.5). Genes: nadE (E0I26_03555, A0A4R5FDD4)
  deamido-NAD(+) + NH4(+) + ATP = AMP + diphosphate + NAD(+) + H(+) [RHEA:21188]
